2-deoxy-D-ribose 1-phosphate degradation in Niastella caeni

Class: Carbohydrate degradation. Proteins placed by automatic annotation (unreviewed entries).

Sub-pathway: D-glyceraldehyde 3-phosphate and acetaldehyde from 2-deoxy-alpha-D-ribose 1-phosphate
Step 2 of 2: deoxyribose-phosphate aldolase (EC 4.1.2.4). Genes: deoC (FAM09_01880, A0A4S8HYJ4)
  2-deoxy-D-ribose 5-phosphate = D-glyceraldehyde 3-phosphate + acetaldehyde [RHEA:12821]
